Hexose metabolism in Salipiger marinus

Class: Carbohydrate metabolism. Proteins placed by automatic annotation (unreviewed entries).

Member: aldose 1-epimerase (EC 5.1.3.3). Genes: SAMN04487993_101274 (A0A1G8PDR1)
  alpha-D-glucose = beta-D-glucose [RHEA:10264]
